Pyridoxine 5'-phosphate biosynthesis in Parasedimentitalea marina

Class: Cofactor biosynthesis. Proteins placed by automatic annotation (unreviewed entries).

Sub-pathway: pyridoxine 5'-phosphate from D-erythrose 4-phosphate
Step 4 of 5: 4-hydroxythreonine-4-phosphate dehydrogenase (EC 1.1.1.262). Genes: pdxA (EBB79_09575, A0A3T0N270)
  4-(phosphooxy)-L-threonine + NAD(+) = 3-amino-2-oxopropyl phosphate + CO2 + NADH [RHEA:32275]
Step 5 of 5: pyridoxine 5'-phosphate synthase (EC 2.6.99.2). Genes: pdxJ (EBB79_01065, A0A3T0N867)
  3-amino-2-oxopropyl phosphate + 1-deoxy-D-xylulose 5-phosphate = pyridoxine 5'-phosphate + phosphate + 2 H2O + H(+) [RHEA:15265]
